# Cysteine and methionine metabolism - Bordetella trematum
KEGG pathway btrm00270
Organism: Bordetella trematum (Prokaryotes > Bacteria > Betaproteobacteria > Bordetella)
Genes are placed on KEGG's reference pathway by orthology. The organism may not use every step.
Only part of this genome's gene assignments is listed here.
Class: Metabolism > Amino acid metabolism

## Methionine biosynthesis, aspartate => homoserine => methionine (module M00017, complete in this genome)
(1) L-Aspartate => 4-Phospho-L-aspartate. ATP + L-Aspartate <=> ADP + 4-Phospho-L-aspartate (R00480, EC 2.7.2.4). Catalysed by aspartate kinase: ask (SAMEA390648700054).
(2) 4-Phospho-L-aspartate => L-Aspartate 4-semialdehyde. L-Aspartate 4-semialdehyde + Orthophosphate + NADP+ <=> 4-Phospho-L-aspartate + NADPH + H+ (R02291, EC 1.2.1.11). Catalysed by aspartate-semialdehyde dehydrogenase: asd (SAMEA390648703945).
(3) L-Aspartate 4-semialdehyde <=> L-Homoserine. L-Homoserine + NAD+ <=> L-Aspartate 4-semialdehyde + NADH + H+ (R01773, EC 1.1.1.3). Catalysed by homoserine dehydrogenase: hom (SAMEA390648703721). Alternatively: L-Homoserine + NADP+ <=> L-Aspartate 4-semialdehyde + NADPH + H+ (R01775, EC 1.1.1.3). Catalysed by homoserine dehydrogenase: hom.
(4) L-Homoserine <=> O-Succinyl-L-homoserine. Succinyl-CoA + L-Homoserine <=> CoA + O-Succinyl-L-homoserine (R01777, EC 2.3.1.46). Catalysed by homoserine O-acetyltransferase/O-succinyltransferase: metX (SAMEA390648700901).
(5) O-Succinyl-L-homoserine => L-Cystathionine. O-Succinyl-L-homoserine + L-Cysteine <=> L-Cystathionine + Succinate (R03260, EC 2.5.1.48). Catalysed by cystathionine gamma-synthase: cysD1_3 (SAMEA390648702630).
(6) From the product of step 3: L-Homoserine => O-Phospho-L-homoserine. Reaction R01771.
(7) O-Phospho-L-homoserine => L-Cystathionine. Reaction R13363.
(8) L-Cystathionine => L-Homocysteine. L-Cystathionine + H2O <=> L-Homocysteine + Ammonia + Pyruvate (R01286, EC 4.4.1.13). Catalysed by cysteine-S-conjugate beta-lyase: metC_1 (SAMEA390648701139), metC3_1 (SAMEA390648701515), metC3_2 (SAMEA390648701666), metC_2 (SAMEA390648701694).
(9) L-Homocysteine => L-Methionine. 5-Methyltetrahydrofolate + L-Homocysteine <=> Tetrahydrofolate + L-Methionine (R00946, EC 2.1.1.13). Catalysed by 5-methyltetrahydrofolate--homocysteine methyltransferase: metH (SAMEA390648700815). Alternatively: 5-Methyltetrahydropteroyltri-L-glutamate + L-Homocysteine <=> Tetrahydropteroyltri-L-glutamate + L-Methionine (R04405, EC 2.1.1.14). Catalysed by 5-methyltetrahydropteroyltriglutamate--homocysteine methyltransferase: metE_1 (SAMEA390648702855), metE_2 (SAMEA390648703988).

## Cysteine biosynthesis, serine => cysteine (module M00021, complete in this genome)
(1) L-Serine <=> O-Acetyl-L-serine. L-Serine + Acetyl-CoA <=> O-Acetyl-L-serine + CoA (R00586, EC 2.3.1.30). Catalysed by serine O-acetyltransferase: srpH (SAMEA390648700036).
(2) O-Acetyl-L-serine + Hydrogen sulfide => L-Cysteine. O-Acetyl-L-serine + Hydrogen sulfide <=> L-Cysteine + Acetate (R00897, EC 2.5.1.47). Catalysed by cysteine synthase: cysM_1 (SAMEA390648700999).

## Methionine degradation (module M00035, partly present)
(1) L-Methionine => S-Adenosyl-L-methionine. Orthophosphate + Diphosphate + S-Adenosyl-L-methionine <=> ATP + L-Methionine + H2O (R00177, EC 2.5.1.6). Catalysed by S-adenosylmethionine synthetase: metK (SAMEA390648701399).
(2) S-Adenosyl-L-methionine => S-Adenosyl-L-homocysteine. Reaction R04858.
(3) S-Adenosyl-L-homocysteine => L-Homocysteine. S-Adenosyl-L-homocysteine + H2O <=> Adenosine + L-Homocysteine (R00192, EC 3.13.2.1). Catalysed by adenosylhomocysteinase: acyH (SAMEA390648701402).
(4) L-Serine + L-Homocysteine => L-Cystathionine. Reaction R01290.

## Further reactions
  5'-Methylthioadenosine => 5-Methylthio-D-ribose. 5'-Methylthioadenosine + H2O <=> Adenine + 5-Methylthio-D-ribose (R01401, EC 3.2.2.9). Catalysed by adenosylhomocysteine nucleosidase: mtn (SAMEA390648701417).
  5'-Methylthioadenosine => S-Methyl-5-thio-D-ribose 1-phosphate. 5'-Methylthioadenosine + Orthophosphate <=> Adenine + S-Methyl-5-thio-D-ribose 1-phosphate (R01402, EC 2.4.2.28). Catalysed by purine-nucleoside/S-methyl-5'-thioadenosine phosphorylase / adenosine deaminase: yfiH (SAMEA390648702700).
  4-Methylthio-2-oxobutanoic acid => L-Methionine. 4-Methylthio-2-oxobutanoic acid + L-Glutamate <=> L-Methionine + 2-Oxoglutarate (R07396, EC 2.6.1.57). Catalysed by aromatic-amino-acid transaminase: tyrB (SAMEA390648702794).
  S-Adenosyl-L-homocysteine => S-Ribosyl-L-homocysteine. S-Adenosyl-L-homocysteine + H2O <=> S-Ribosyl-L-homocysteine + Adenine (R00194, EC 3.2.2.9). Catalysed by adenosylhomocysteine nucleosidase: mtn.
  L-Methionine => Methanethiol. L-Methionine + H2O <=> Methanethiol + Ammonia + 2-Oxobutanoate (R00654, EC 4.4.1.11). Catalysed by methionine-gamma-lyase: cysD1_1 (SAMEA390648700106).
  Methanethiol => L-Methionine. O-Acetyl-L-homoserine + Methanethiol <=> L-Methionine + Acetate (R00651, EC 2.5.1.49). Catalysed by O-acetylhomoserine (thiol)-lyase: cysD1_2 (SAMEA390648702015), mdeA (SAMEA390648703668).
  5'-Methylthioadenosine => 5'-S-Methyl-5'-thioinosine. 5'-Methylthioadenosine + H2O <=> 5'-S-Methyl-5'-thioinosine + Ammonia (R09660, EC 3.5.4.31). Catalysed by 5-methylthioadenosine/S-adenosylhomocysteine deaminase: atzA (SAMEA390648702763).
  S-Inosyl-L-homocysteine => S-Adenosyl-L-homocysteine. S-Adenosyl-L-homocysteine + H2O <=> S-Inosyl-L-homocysteine + Ammonia (R00193, EC 3.5.4.28). Catalysed by 5-methylthioadenosine/S-adenosylhomocysteine deaminase: atzA.
  L-Homoserine => O-Acetyl-L-homoserine. Acetyl-CoA + L-Homoserine <=> CoA + O-Acetyl-L-homoserine (R01776, EC 2.3.1.31). Catalysed by homoserine O-acetyltransferase/O-succinyltransferase: metX.
  O-Acetyl-L-homoserine => L-Homocysteine. O-Acetyl-L-homoserine + Hydrogen sulfide <=> L-Homocysteine + Acetate (R01287, EC 2.5.1.49). Catalysed by O-acetylhomoserine (thiol)-lyase: cysD1_2, mdeA.
  O-Acetyl-L-homoserine => L-Homocysteine. O-Acetyl-L-homoserine + Thiosulfate + Thioredoxin + H+ <=> L-Homocysteine + Sulfite + Thioredoxin disulfide + Acetate (R02026). Catalysed by cystathionine gamma-synthase: cysD1_3; O-acetylhomoserine (thiol)-lyase: cysD1_2, mdeA.
  O-Acetyl-L-homoserine => L-Cystathionine. O-Acetyl-L-homoserine + L-Cysteine <=> L-Cystathionine + Acetate (R03217, EC 2.5.1.48). Catalysed by cystathionine gamma-synthase: cysD1_3.
  O-Succinyl-L-homoserine => 2-Oxobutanoate. O-Succinyl-L-homoserine + H2O <=> 2-Oxobutanoate + Succinate + Ammonia (R00999, EC 2.5.1.48). Catalysed by cystathionine gamma-synthase: cysD1_3.
  2-Oxobutanoate <=> (S)-2-Aminobutanoate. (S)-2-Aminobutanoate + 2-Oxoglutarate <=> 2-Oxobutanoate + L-Glutamate (R10991, EC 2.6.1.42). Catalysed by branched-chain amino acid aminotransferase: ilvE_2 (SAMEA390648702065), ilvE_3 (SAMEA390648702532).
  (S)-2-Aminobutanoate => gamma-L-Glutamyl-L-2-aminobutyrate. ATP + L-Glutamate + (S)-2-Aminobutanoate <=> ADP + Orthophosphate + gamma-L-Glutamyl-L-2-aminobutyrate (R10993, EC 6.3.2.2). Catalysed by glutamate---cysteine ligase: gshA (SAMEA390648700904).
  O-Succinyl-L-homoserine => L-Homocysteine. O-Succinyl-L-homoserine + Hydrogen sulfide <=> L-Homocysteine + Succinate (R01288, EC 2.5.1.48). Catalysed by cystathionine gamma-synthase: cysD1_3.
  L-Cysteine <=> Pyruvate. L-Cysteine + H2O <=> Hydrogen sulfide + Pyruvate + Ammonia (R00782, EC 4.4.1.13). Catalysed by cysteine-S-conjugate beta-lyase: metC_1, metC3_1, metC3_2, metC_2.
  3-Sulfino-L-alanine => 3-Sulfinylpyruvate. 3-Sulfino-L-alanine + 2-Oxoglutarate <=> 3-Sulfinylpyruvate + L-Glutamate (R02619, EC 2.6.1.1). Catalysed by aspartate aminotransferase: SAMEA390648700668, aspC (SAMEA390648702330).
  Mercaptopyruvate => 3-Mercaptolactate. 3-Mercaptolactate + NAD+ <=> Mercaptopyruvate + NADH + H+ (R03104, EC 1.1.1.27). Catalysed by L-lactate dehydrogenase: ldh (SAMEA390648700883).
  Mercaptopyruvate => Pyruvate. Mercaptopyruvate + Thioredoxin <=> Hydrogen sulfide + Pyruvate + Thioredoxin disulfide (R03105, EC 2.8.1.2). Catalysed by thiosulfate/3-mercaptopyruvate sulfurtransferase: sseA (SAMEA390648703744).
  L-Cysteine <=> Mercaptopyruvate. L-Cysteine + 2-Oxoglutarate <=> Mercaptopyruvate + Glutamate (R00896, EC 2.6.1.1). Catalysed by aspartate aminotransferase: SAMEA390648700668, aspC.
  L-Cysteate <=> 3-Sulfopyruvate. L-Cysteate + 2-Oxoglutarate <=> 3-Sulfopyruvate + L-Glutamate (R02433, EC 2.6.1.1). Catalysed by aspartate aminotransferase: SAMEA390648700668, aspC.
  L-Cystine => Thiocysteine. L-Cystine + H2O <=> Pyruvate + Ammonia + Thiocysteine (R02408, EC 4.4.1.13). Catalysed by cysteine-S-conjugate beta-lyase: metC_1, metC3_1, metC3_2, metC_2.
  L-Serine => Dehydroalanine. L-Serine <=> Dehydroalanine + H2O (R00590, EC 4.3.1.17). Catalysed by L-serine dehydratase: tdcG (SAMEA390648704072); L-serine/L-threonine ammonia-lyase: ilvA_2 (SAMEA390648703344).
  O-Phospho-L-serine <=> 3-Phosphonooxypyruvate. O-Phospho-L-serine + 2-Oxoglutarate <=> 3-Phosphonooxypyruvate + L-Glutamate (R04173, EC 2.6.1.52). Catalysed by phosphoserine aminotransferase: serC (SAMEA390648702934), pdxF (SAMEA390648703851).
  3-Phosphonooxypyruvate <=> 3-Phospho-D-glycerate. 3-Phospho-D-glycerate + NAD+ <=> 3-Phosphonooxypyruvate + NADH + H+ (R01513, EC 1.1.1.95). Catalysed by D-3-phosphoglycerate dehydrogenase / 2-oxoglutarate reductase: serA_1 (SAMEA390648700843), serA4 (SAMEA390648703262), serA5 (SAMEA390648703306).
  O-Phospho-L-serine => L-Cysteine. O-Phospho-L-serine + Hydrogen sulfide <=> L-Cysteine + Orthophosphate (R07274, EC 2.5.1.47). Catalysed by cysteine synthase: cysM_1.
  O-Acetyl-L-serine => S-Sulfo-L-cysteine. O-Acetyl-L-serine + Thiosulfate <=> S-Sulfo-L-cysteine + Acetate (R03132, EC 2.5.1.144). Catalysed by S-sulfo-L-cysteine synthase (O-acetyl-L-serine-dependent): cysM_2 (SAMEA390648703838).
  L-Methionine S-oxide => L-Methionine. L-Methionine + Thioredoxin disulfide + H2O <=> L-Methionine S-oxide + Thioredoxin (R02025, EC 1.8.4.14). Catalysed by L-methionine (R)-S-oxide reductase: msrC (SAMEA390648701348).
  (2R)-3-Sulfolactate <=> 3-Sulfopyruvate. (2R)-3-Sulfolactate + NAD+ <=> 3-Sulfopyruvate + NADH + H+ (R07136, EC 1.1.1.37). Catalysed by malate dehydrogenase: mdh (SAMEA390648702641).

## Modules complete in this genome
  Cysteine biosynthesis, serine => cysteine (M00021)
  Methionine biosynthesis, aspartate => homoserine => methionine (M00017)
